Proteasome - Halorubrum sp. PV6
KEGG pathway halp03050
Organism: Halorubrum sp. PV6 (Prokaryotes > Archaea > Methanobacteriota > Halorubrum)
Projected from a reference pathway through KEGG orthologs, so not all of it need apply to this organism.
Only part of this genome's gene assignments is listed here.
Class: Genetic Information Processing > Folding, sorting and degradation

[Genes]
* DOS48_10710: peptidase [K03420]
* psmA (DOS48_05790): proteasome endopeptidase complex, archaeal, alpha subunit [K03432; EC 3.4.25.1]
* psmA (DOS48_10920): proteasome endopeptidase complex, archaeal, alpha subunit [K03432; EC 3.4.25.1]
* psmB (DOS48_02910): proteasome endopeptidase complex, archaeal, beta subunit [K03433; EC 3.4.25.1]
